A KEGG organism pathway
Organism: Spiractinospora alimapuensis (Prokaryotes > Bacteria > Actinomycetota > Spiractinospora)
The steps and any description are KEGG's general ones. This genome's genes are matched to them by orthology.

Genes:
  mfd (J4H86_21795): transcription-repair coupling factor [K03723; EC 5.6.2.4]
  uvrB (J4H86_04525): excinuclease ABC subunit UvrB [K03702]
  uvrC (J4H86_26025): excinuclease ABC subunit UvrC [K03703]
  J4H86_10115: ATP-dependent DNA helicase UvrD2 [K03657; EC 5.6.2.4]
  J4H86_10145: ATP-dependent helicase [K03657; EC 5.6.2.4]
  J4H86_20065: UvrD-helicase domain-containing protein [K03657; EC 5.6.2.4]
  polA (J4H86_04545): DNA polymerase I [K02335; EC 2.7.7.7]
  ligA (J4H86_23010): NAD-dependent DNA ligase LigA [K01972; EC 6.5.1.2]

This pathway is Nucleotide excision repair - Spiractinospora alimapuensis.
KEGG pathway saiu03420
Class: Genetic Information Processing > Replication and repair
